Fatty acid beta-oxidation in Salipiger marinus

Class: Lipid metabolism. Proteins placed by automatic annotation (unreviewed entries).

Member: 3-hydroxyacyl-CoA dehydrogenase (EC 1.1.1.35). Genes: SAMN04487993_100734 (A0A1G8LW78), SAMN04487993_100879 (A0A1G8MIT7), SAMN04487993_102129 (A0A1G8RQE9)
  a (3S)-3-hydroxyacyl-CoA + NAD(+) = a 3-oxoacyl-CoA + NADH + H(+) [RHEA:22432]
